Organism: Lacticaseibacillus saniviri JCM 17471 = DSM 24301. Proteins placed by automatic annotation (unreviewed entries).

Sub-pathway: UDP from UMP (UMPK route)
Step 1 of 1: UMP kinase (EC 2.7.4.22). Genes: pyrH (IV56_GL000907, A0A0R2N4D9)
  UMP + ATP = UDP + ADP [RHEA:24400]

Sub-pathway: CTP from UDP
Step 2 of 2: CTP synthase (glutamine hydrolyzing) (EC 6.3.4.2). Genes: pyrG (IV56_GL000398, A0A0R2MUI5)
  UTP + L-glutamine + ATP + H2O = CTP + L-glutamate + ADP + phosphate + 2 H(+) [RHEA:26426]
  L-glutamine + H2O = L-glutamate + NH4(+) [RHEA:15889]
  UTP + NH4(+) + ATP = CTP + ADP + phosphate + 2 H(+) [RHEA:16597]

Pathway: CTP biosynthesis via de novo pathway (pyrimidine metabolism) in Lacticaseibacillus saniviri JCM 17471 = DSM 24301.
